Pathway: SNARE interactions in vesicular transport - Amyelois transitella (navel orangeworm)
KEGG pathway atra04130
Organism: Amyelois transitella (navel orangeworm) (Eukaryotes > Animals > Insects > Lepidoptera)
Genes are placed on KEGG's reference pathway by orthology. The organism may not use every step.
Only part of this genome's gene assignments is listed here.
Class: Genetic Information Processing > Folding, sorting and degradation

Interactions and regulation (reference wiring, genes placed by orthology):
  Key: -> activation, -| inhibition, => induced expression, =| repressed expression, --- binding, -+- dissociation, ..> indirect effect, -/- lost interaction, ... state change.
  Ykt6 -> the complex of Vti1a + Syx7
  Bet1 -> the complex of Sec22 + Membrin + Syx5
  Sec22 -> the complex of Sec20 + Use1 + Syx18

Genes:
  Syx1A (106138029): syntaxin 1A [K04560]
  Syx7 (106133859): syntaxin 7 [K08488]
  Syx16 (106140603): syntaxin 16 [K08489]
  Syx5 (106132463): syntaxin 5 [K08490]
  Syx17 (106137169): syntaxin 17 [K08491]
  Syx18 (106129637): syntaxin 18 [K08492]
  Vti1a (106134511): vesicle transport through interaction with t-SNAREs 1 [K08493]
  Gos28 (106137090): Golgi SNAP receptor complex member 1 [K08495]
  Membrin (106138431): Golgi SNAP receptor complex member 2 [K08496]
  Sec20 (106134500): protein transport protein SEC20 [K08497]
  Syx6 (106133795): syntaxin 6 [K08498]
  Bet1 (106132077): blocked early in transport 1 [K08504]
  Use1 (106132567): unconventional SNARE in the endoplasmic reticulum protein 1 [K08507]
  Snap29 (106134154): synaptosomal-associated protein 29 [K08509]
  Ykt6 (106139700): synaptobrevin homolog YKT6 [K08516]
  Sec22 (106132918): vesicle transport protein SEC22 [K08517]
